Arginine and proline metabolism in Mycobacterium fortuitum CT6
Subsystem of EMBL GEMs Mycobacterium fortuitum CT6, a genome-scale metabolic model of Mycobacterium fortuitum CT6. It holds 30 reactions and 37 genes.
The model file names no subsystems; reactions are grouped by the subsystem or pathway that their identifiers have in BiGG, VMH, KEGG or MetaCyc, so a group may be only a fragment of its pathway.

- N2-Acetyl-L-ornithine + H2O => Acetate + Ornithine in the cytosol. Acetylornithine deacetylase (EC 3.5.1.16), encoded by OF855_RS28585.
- Carbamoyl phosphate + Ornithine <=> L-Citrulline + H+ + Phosphate in the cytosol. Ornithine carbamoyltransferase (EC 2.1.3.3), encoded by WP_003885159.1.
- L-Aspartate + ATP + L-Citrulline => AMP + N(omega)-(L-Arginino)succinate + H+ + Diphosphate in the cytosol. Argininosuccinate synthase (EC 6.3.4.5), encoded by WP_054602501.1.
- N(omega)-(L-Arginino)succinate <=> L-Arginine + Fumarate in the cytosol. Argininosuccinate lyase (EC 4.3.2.1), encoded by WP_054602500.1.
- L-Arginine + H+ => Agmatine + CO2 in the cytosol. Arginine decarboxylase (EC 4.1.1.19), encoded by WP_072279035.1.
- L-Arginine + Pyruvate <=> L-Alanine + 2-Oxoarginine in the cytosol. L Arginine pyruvate transaminase (EC 2.6.1.84), encoded by WP_054601537.1.
- H+ + 2-Oxoarginine => CO2 + 4-Guanidinobutanal in the cytosol. Oxoarginine decarboxylase (EC 4.1.1.75), encoded by WP_054602662.1.
- H2O + Nicotinamide adenine dinucleotide + 4-Guanidinobutanal => 2 H+ + Nicotinamide adenine dinucleotide - reduced + 4 Guanidinobutanoate in the cytosol. 4 Guanidinobutanoate (EC 1.2.1.54), encoded by WP_054603474.1.
- H2O + 4 Guanidinobutanoate => 4-Aminobutanoate + Urea in the cytosol. 4-Guanidinobutanoate amidinohydrolase (EC 3.5.3.7), encoded by speB.
- 4-Aminobutanoate + 2-Oxoglutarate => L-Glutamate + Succinic semialdehyde in the cytosol. 4-aminobutyrate transaminase (EC 2.6.1.19), encoded by OF855_RS11770 or WP_054601655.1 or WP_054604094.1.
- Acetyl-CoA + L-Glutamate => N-Acetyl-L-glutamate + Coenzyme A + H+ in the cytosol. N-acetylglutamate synthase (EC 2.3.1.1), encoded by WP_003881493.1 or WP_051018896.1 or argJ.
- N-Acetyl-L-glutamate + ATP => N-Acetyl-L-glutamyl 5-phosphate + ADP in the cytosol. Acetylglutamate kinase (EC 2.7.2.8), encoded by argB.
- N-Acetyl-L-glutamate 5-semialdehyde + Nicotinamide adenine dinucleotide phosphate + Phosphate <=> N-Acetyl-L-glutamyl 5-phosphate + H+ + Nicotinamide adenine dinucleotide phosphate - reduced in the cytosol. N-acetyl-g-glutamyl-phosphate reductase (EC 1.2.1.38), encoded by WP_054602504.1.
- N2-Acetyl-L-ornithine + 2-Oxoglutarate <=> N-Acetyl-L-glutamate 5-semialdehyde + L-Glutamate in the cytosol. Acetylornithine transaminase (EC 2.6.1.11), encoded by OF855_RS11770 or OF855_RS17240.
- N-Acetyl-L-glutamate 5-semialdehyde + H2O => Acetate + L-Glutamate 5-semialdehyde in the cytosol. N-acetylornithine deacetylase, encoded by OF855_RS28585.
- L-Glutamate 5-semialdehyde => 1-Pyrroline-5-carboxylate + H+ + H2O in the cytosol. L-glutamate 5-semialdehyde dehydratase (spontaneous), spontaneous (no gene).
- 1-Pyrroline-5-carboxylate + 2 H2O + Nicotinamide adenine dinucleotide => L-Glutamate + H+ + Nicotinamide adenine dinucleotide - reduced in the cytosol. 1-pyrroline-5-carboxylate dehydrogenase (EC 1.5.1.12), encoded by WP_054603016.1.
- ATP + L-Glutamate => ADP + L-Glutamate 5-phosphate in the cytosol. Glutamate 5-kinase (EC 2.7.2.11), encoded by WP_054602724.1.
- L-Glutamate 5-phosphate + H+ + Nicotinamide adenine dinucleotide phosphate - reduced => L-Glutamate 5-semialdehyde + Nicotinamide adenine dinucleotide phosphate + Phosphate in the cytosol. Glutamate-5-semialdehyde dehydrogenase (EC 1.2.1.41), encoded by WP_054602717.1.
- L-Glutamate 5-phosphate + H+ + Nicotinamide adenine dinucleotide - reduced => L-Glutamate 5-semialdehyde + Nicotinamide adenine dinucleotide + Phosphate in the cytosol. Glutamate 5 semialdehyde dehydrogenase (EC 1.2.1.41), encoded by WP_054602717.1.
- 1-Pyrroline-5-carboxylate + 2 H+ + Nicotinamide adenine dinucleotide phosphate - reduced => Nicotinamide adenine dinucleotide phosphate + L-Proline in the cytosol. Pyrroline-5-carboxylate reductase (EC 1.5.1.2), encoded by WP_038565355.1.
- Flavin adenine dinucleotide oxidized + L-Proline => 1-Pyrroline-5-carboxylate + Flavin adenine dinucleotide reduced + H+ in the cytosol. Proline dehydrogenase (EC 1.5.99.8), encoded by OF855_RS22660.
- 1-Pyrroline-5-carboxylate + 2 H+ + Nicotinamide adenine dinucleotide - reduced => Nicotinamide adenine dinucleotide + L-Proline in the cytosol. Pyrroline-5-carboxylate reductase(nadh) (EC 1.5.99.8), encoded by WP_038565355.1.
- H2O + Nicotinamide adenine dinucleotide + Succinic semialdehyde => 2 H+ + Nicotinamide adenine dinucleotide - reduced + Succinate in the cytosol. Succinate-semialdehyde dehydrogenase (NAD) (EC 1.2.1.24), encoded by OF855_RS21075 or WP_003885618.1 or WP_054601523.1 or OF855_RS29560 or (OF855_RS04750 and WP_054601523.1).
- H2O + Nicotinamide adenine dinucleotide phosphate + Succinic semialdehyde => 2 H+ + Nicotinamide adenine dinucleotide phosphate - reduced + Succinate in the cytosol. Succinate-semialdehyde dehydrogenase (NADP) (EC 1.2.1.79), encoded by OF855_RS04750 or WP_003885618.1 or OF855_RS02830 or WP_054601523.1 or WP_054602196.1 or OF855_RS29560 or (OF855_RS04750 and WP_054601523.1).
- H+ + Ornithine => CO2 + Putrescine in the cytosol. Ornithine Decarboxylase (EC 4.1.1.17), encoded by WP_072279035.1.
- 2-Oxoglutarate + Putrescine => 4-Aminobutanal + L-Glutamate in the cytosol. Putrescine Transaminase (EC 2.6.1.82), encoded by OF855_RS01515.
- 4-Aminobutanal + H2O + Nicotinamide adenine dinucleotide => 4-Aminobutanoate + 2 H+ + Nicotinamide adenine dinucleotide - reduced in the cytosol. Aminobutyraldehyde dehydrogenase (EC 1.2.1.3), encoded by WP_038562798.1 or OF855_RS08600 or WP_081015548.1.
- 2-Oxoglutarate + Ornithine => L-Glutamate + L-Glutamate 5-semialdehyde in the cytosol. Ornithine transaminase (EC 2.6.1.13), encoded by OF855_RS01515 or WP_054601437.1.
- 2 ATP + L-Glutamine + H2O + Bicarbonate => 2 ADP + Carbamoyl phosphate + L-Glutamate + 2 H+ + Phosphate in the cytosol. Carbamoyl-phosphate synthase (glutamine-hydrolysing) (EC 6.3.5.5), encoded by WP_054602200.1 or WP_054602201.1.

Genes: OF855_RS11770, WP_054601655.1, WP_054604094.1, WP_038562798.1, OF855_RS08600, WP_081015548.1, argB, WP_003881493.1, WP_051018896.1, argJ, OF855_RS28585, OF855_RS17240, WP_054602504.1, WP_072279035.1, WP_054602500.1, WP_054602501.1, WP_054601537.1, WP_054602200.1, WP_054602201.1, WP_054602717.1, WP_054603474.1, WP_054602724.1, speB, WP_054602662.1, WP_003885159.1, OF855_RS01515, WP_054601437.1, WP_054603016.1, WP_038565355.1, OF855_RS22660, OF855_RS21075, WP_003885618.1, WP_054601523.1, OF855_RS29560, OF855_RS04750, OF855_RS02830, WP_054602196.1